# Cytoskeleton organisation > endoplasmic reticulum-cytoskeleton-plasma membrane interface > contact site protein (VAP27)

Organism: Cardamine hirsuta
Source: MapMan bin assignment (PLAZA 5.0)

Genes assigned to this bin (7):
- CARHR171020
- CARHR248200
- CARHR174180
- CARHR170980
- CARHR140370
- CARHR170990
- CARHR008740

Identifier: 20.7.1
Parent bin: Cytoskeleton organisation > endoplasmic reticulum-cytoskeleton-plasma membrane interface
